Chorismate biosynthesis in Pseudoxanthomonas broegbernensis

Class: Metabolic intermediate biosynthesis. Proteins placed by automatic annotation (unreviewed entries).

Sub-pathway: chorismate from D-erythrose 4-phosphate and phosphoenolpyruvate
Step 1 of 7: 3-deoxy-7-phosphoheptulonate synthase (EC 2.5.1.54). Genes: B1992_04495 (A0A7V8GNQ5)
  D-erythrose 4-phosphate + phosphoenolpyruvate + H2O = 7-phospho-2-dehydro-3-deoxy-D-arabino-heptonate + phosphate [RHEA:14717]
Step 2 of 7: 3-dehydroquinate synthase (EC 4.2.3.4). Genes: aroB (B1992_14425, A0A7V8GK16)
  7-phospho-2-dehydro-3-deoxy-D-arabino-heptonate = 3-dehydroquinate + phosphate [RHEA:21968]
Step 3 of 7: 3-dehydroquinate dehydratase (EC 4.2.1.10). Genes: aroQ (B1992_04310, A0A7V8GNK0)
  3-dehydroquinate = 3-dehydroshikimate + H2O [RHEA:21096]
Step 4 of 7: shikimate dehydrogenase (NADP(+)) (EC 1.1.1.25). Genes: aroE (B1992_10880, A0A7V8GLG0)
  shikimate + NADP(+) = 3-dehydroshikimate + NADPH + H(+) [RHEA:17737]
Step 5 of 7: shikimate kinase (EC 2.7.1.71). Genes: aroK (B1992_14430, A0A7V8GK04)
  shikimate + ATP = 3-phosphoshikimate + ADP + H(+) [RHEA:13121]
Step 6 of 7: 3-phosphoshikimate 1-carboxyvinyltransferase (EC 2.5.1.19). Genes: aroA (B1992_00730, A0A7V8K873)
  3-phosphoshikimate + phosphoenolpyruvate = 5-O-(1-carboxyvinyl)-3-phosphoshikimate + phosphate [RHEA:21256]
Step 7 of 7: chorismate synthase (EC 4.2.3.5). Genes: aroC (B1992_03175, A0A7V8GPG5)
  5-O-(1-carboxyvinyl)-3-phosphoshikimate = chorismate + phosphate [RHEA:21020]
